ZFP90: predicted functional interactions
Reactome functional interaction network. Organism: Homo sapiens.

ZFP90 has a predicted functional interaction (classifier score) with CARF (0.89), CCNC (0.91), HOXC8 (0.91), LMO1 (0.91), RUNX1T1 (0.91), ZKSCAN2 (0.88), ZNF174 (0.88), ZNF324 (0.89), ZNF441 (0.89), ZNF483 (0.89), ZNF585A (0.91), ZNF619 (0.89), ZNF680 (0.88), ZNF682 (0.88), ZNF774 (0.89), ZSCAN22 (0.88).